Protein biosynthesis > organelle machinery > plastidial ribosome > small ribosomal subunit proteome > component psRPS17
Oryza alta, MapMan bin assignment (PLAZA 5.0)

Identifier: 17.7.2.2.17
Parent bin: Protein biosynthesis > organelle machinery > plastidial ribosome > small ribosomal subunit proteome

Genes assigned to this bin (1):
- GWHGAZTO032268
